A KEGG organism pathway
Organism: Marinobacter flavimaris (Prokaryotes > Bacteria > other Gammaproteobacteria > Marinobacter)
The steps and any description are KEGG's general ones. This genome's genes are matched to them by orthology.
Only part of this genome's gene assignments is listed here.

## Reaction sequence 1 (genes listed for only part of it)
(1) 5-Phospho-alpha-D-ribose 1-diphosphate <=> 1-(5-Phospho-D-ribosyl)-ATP. 1-(5-Phospho-D-ribosyl)-ATP + Diphosphate <=> ATP + 5-Phospho-alpha-D-ribose 1-diphosphate (R01071, EC 2.4.2.17). Catalysed by ATP phosphoribosyltransferase: hisG (ACGK9W_10035).
(2) 1-(5-Phospho-D-ribosyl)-ATP => Phosphoribosyl-AMP. Reaction R04035.
(3) Phosphoribosyl-AMP => 5-(5-Phospho-D-ribosylaminoformimino)-1-(5-phosphoribosyl)-imidazole-4-carboxamide. Phosphoribosyl-AMP + H2O <=> 5-(5-Phospho-D-ribosylaminoformimino)-1-(5-phosphoribosyl)-imidazole-4-carboxamide (R04037, EC 3.5.4.19). Catalysed by phosphoribosyl-AMP cyclohydrolase: hisI (ACGK9W_14020).
(4) 5-(5-Phospho-D-ribosylaminoformimino)-1-(5-phosphoribosyl)-imidazole-4-carboxamide <=> N-(5'-Phospho-D-1'-ribulosylformimino)-5-amino-1-(5''-phospho-D-ribosyl)-4-imidazolecarboxamide (R04640, EC 5.3.1.16). Catalysed by phosphoribosylformimino-5-aminoimidazole carboxamide ribotide isomerase: hisA (ACGK9W_13200).
(5) N-(5'-Phospho-D-1'-ribulosylformimino)-5-amino-1-(5''-phospho-D-ribosyl)-4-imidazolecarboxamide => D-erythro-1-(Imidazol-4-yl)glycerol 3-phosphate. N-(5'-Phospho-D-1'-ribulosylformimino)-5-amino-1-(5''-phospho-D-ribosyl)-4-imidazolecarboxamide + L-Glutamine <=> D-erythro-1-(Imidazol-4-yl)glycerol 3-phosphate + 1-(5'-Phosphoribosyl)-5-amino-4-imidazolecarboxamide + L-Glutamate (R04558, EC 4.3.2.10). Catalysed by imidazole glycerol-phosphate synthase subunit HisF: hisF (ACGK9W_13195); imidazole glycerol-phosphate synthase subunit HisH: hisH (ACGK9W_13205).
(6) D-erythro-1-(Imidazol-4-yl)glycerol 3-phosphate => 3-(Imidazol-4-yl)-2-oxopropyl phosphate. D-erythro-1-(Imidazol-4-yl)glycerol 3-phosphate <=> 3-(Imidazol-4-yl)-2-oxopropyl phosphate + H2O (R03457, EC 4.2.1.19). Catalysed by imidazoleglycerol-phosphate dehydratase: hisB (ACGK9W_13210).
(7) 3-(Imidazol-4-yl)-2-oxopropyl phosphate <=> L-Histidinol phosphate. L-Histidinol phosphate + 2-Oxoglutarate <=> 3-(Imidazol-4-yl)-2-oxopropyl phosphate + L-Glutamate (R03243, EC 2.6.1.9). Catalysed by histidinol-phosphate aminotransferase: hisC (ACGK9W_04355), hisC (ACGK9W_10025).
(8) L-Histidinol phosphate => L-Histidinol. Reaction R03013.
(9) L-Histidinol => L-Histidinal. L-Histidinol + NAD+ <=> L-Histidinal + NADH + H+ (R03012, EC 1.1.1.23). Catalysed by histidinol dehydrogenase: hisD (ACGK9W_10030).
(10) L-Histidinal => L-Histidine. L-Histidinal + H2O + NAD+ <=> L-Histidine + NADH + H+ (R01163, EC 1.1.1.23). Catalysed by histidinol dehydrogenase: hisD.

## Further reactions
* L-Glutamate + L-Cysteine => gamma-L-Glutamyl-L-cysteine. ATP + L-Glutamate + L-Cysteine <=> ADP + Orthophosphate + gamma-L-Glutamyl-L-cysteine (R00894, EC 6.3.2.2). Catalysed by glutamate---cysteine ligase: gshA (ACGK9W_19530).

Name of this pathway: Histidine metabolism - Marinobacter flavimaris
KEGG pathway mfli00340
Class: Metabolism > Amino acid metabolism

## Modules complete in this genome
* Histidine biosynthesis, PRPP => histidine (M00026)
